Regulon: Csa03g012900 targets
Species: Camelina sativa
Database: PlantRegMap
Method: promoter motif matches that lie in conserved elements or pass the FunTFBS conservation filter

Targets with a functional binding site (FunTFBS) (165):
Csa04g015680, Csa10g019610, Csa09g086320, Csa01g009130, Csa05g062070, Csa03g020060, Csa07g026140, Csa02g011320, Csa04g012490, Csa20g035780, Csa20g058610, Csa16g001290, Csa09g068850, Csa08g018860, Csa06g050290, Csa11g002200, Csa19g031340, Csa04g050080, Csa11g062730, Csa05g020130, Csa19g023860, Csa06g028750, Csa07g002960, Csa01g009270, Csa11g062720,
Csa15g024080, Csa14g064410, Csa05g013150, Csa16g008650, Csa13g009550, Csa02g037970, Csa04g063230, Csa02g039250, Csa17g014080, Csa18g021340, Csa01g035890, Csa07g056560, Csa19g010020, Csa19g007150, Csa14g049230, Csa01g035530, Csa02g028540, Csa09g077950, Csa05g017010, Csa13g006520, Csa14g027620, Csa13g023450, Csa06g054510, Csa06g039710, Csa01g005710,
Csa04g061980, Csa15g034740, Csa20g071470, Csa16g031560, Csa12g032060, Csa17g048750, Csa18g022830, Csa16g040450, Csa01g001850, Csa20g024450, Csa20g044900, Csa14g054240, Csa06g008700, Csa11g046560, Csa03g053710, Csa05g005540, Csa07g063400, Csa11g083590, Csa13g016210, Csa08g011340, Csa04g053970, Csa20g027270, Csa04g056200, Csa05g023930, Csa02g035360,
Csa10g016540, Csa03g020070, Csa11g034400, Csa15g008640, Csa19g045010, Csa20g018940, Csa16g034830, Csa11g020170, Csa05g093810, Csa13g018670, Csa05g006130, Csa12g030280, Csa19g018370, Csa07g036750, Csa05g063350, Csa20g040810, Csa07g012660, Csa07g028280, Csa01g035440, Csa01g005700, Csa08g035200, Csa02g075390, Csa02g002330, Csa10g010290, Csa13g041890,
Csa08g011330, Csa02g044910, Csa15g021100, Csa03g005910, Csa02g034860, Csa16g027660, Csa01g015310, Csa17g048560, Csa11g009920, Csa16g040440, Csa17g012880, Csa02g051460, Csa09g032920, Csa10g049270, Csa17g080500, Csa15g026830, Csa08g005480, Csa07g030520, Csa04g050410, Csa14g035640, Csa02g037960, Csa18g016090, Csa18g029150, Csa17g015290, Csa02g035000,
Csa11g012220, Csa14g039210, Csa03g015540, Csa20g031750, Csa15g017110, Csa12g026500, Csa01g035650, Csa09g075660, Csa13g056610, Csa10g009000, Csa03g004490, Csa12g029760, Csa14g011210, Csa11g001970, Csa04g042950, Csa06g051700, Csa07g039220, Csa12g031860, Csa16g003810, Csa18g003450, Csa05g016810, Csa12g069680, Csa06g043960, Csa07g008830, Csa09g072170,
Csa03g026290, Csa08g022380, Csa08g022390, Csa20g024900, Csa16g047160, Csa17g011320, Csa08g011940, Csa11g015250, Csa13g025660, Csa06g029450, Csa11g024930, Csa17g078770, Csa16g014410, Csa12g062810, Csa05g013160
